microRNA family: miR-124-3p.2 (seed UAAGGCA)
Species: Mus musculus
Database: TargetScanHuman 8.0
Description: Members: mmu-miR-124-3p.2 UUAAGGCACGCGGUGAAUGCCA; mmu-miR-5624-3p UUAAGGCAGAGUUUACAAUAGG; mmu-miR-6540-5p CUAAGGCAGGCAGACUUCAGUG
Method: default predictions from seed matches in 3' UTRs; a lower score predicts stronger repression; sites lie in this species' sequence aligned to the human 3' UTR, and genes are matched by the human symbol

Cumulative weighted context++ score -0.4 or lower (163):
Mapk4, Acsl1, Rgs9, C2orf71, Klhl17, Lpp, Fzd8, Ist1, Zdhhc8, Srsf6, Rhog, Ccl2, Rpia, Elovl5, Cdh11, Tmem129, Sertad3, Tarbp1, AC015987.2, Snip1, Septin11, Mipol1, Rrbp1, Rbms1, Cdk6,
Zdhhc20, Otud4, Itpr3, Pgf, Pcdh8, Ell2, Otud1, Ephx4, Far1, Gpr50, Klhl42, Usp53, Cd164, Rhoq, Selenoi, Mboat2, Pakap, Prkaa2, Cdc14a, Sec61a2, Fam53b, Ptgr3, Surf4, Yod1, Gas1,
AL627171.2, Lrrc58, Vsnl1, Suclg2, Pea15a, Ptpn12, Hmgxb4, Nfatc1, Slc25a20, Sfrp4, Lysmd3, KIAA1324L, Oxsr1, Osbpl3, Atp6v0e, Slc71a2, Plcxd3, Fkbp1b, Efcab14, Slc16a1, Ctns, Mapk14, Rela, Copz1, Gltp,
2900026A02Rik, C1galt1, Nfib, Spry1, Arg2, Cotl1, Tead1, Katna1, Sncaip, Xkr6, Zfp503, Lcp1, Akt2, Rwdd4a, Mitf, Magt1, Tbc1d9b, Cnn3, Nhlrc2, Ptbp1, Tor3a, Casc3, Slc31a2, Eya4, Triap1,
Cbln4, Slc10a7, Esrp1, Aard, Atmin, Pik3c2a, Bmp6, Morc4, RP11-382J12.1, Fam78a, Myo10, Tacc1, Rab34, Acaa2, Gzf1, Rock1, Raver2, Pttg1ip, Rnf144a, Arhgdia, Fam222b, Slc6a2, Ankrd13a, Cbfb, Mylip,
Golm2, Dnase2a, Tmem134, Pik3ca, AL626787.1, Epha3, Klf4, Cldn11, Litaf, Slbp, Elk4, Raver1, CTD-2228K2.5, Dnajc1, Sigmar1, Miga2, Trim14, Myadm, Sympk, Marchf7, Cpne5, Marchf8, Slc50a1, Ppp1r3d, Slc7a8,
Zfp608, Gabra6, Kcnk10, Jag1, Foxq1, Minar1, Pdcd6, Ndfip1, Sp3, KIAA0247, Xkr4, Mapre1, Mical2

Score from -0.4 to -0.2 (474):
Pdzd2, Chp1, Kctd8, Camta2, Ezh2, Kif21b, Pptc7, Lrp6, Vdac2, Htr2c, Sdcbp, Abcc4, Stt3a, Snx18, Map1b, Slk, Ttc9, Cep350, Plod2, Magi2, KIAA2018, Rps6kb1, Dmxl1, Cert1, Srek1,
Dcp1a, Neurog3, Prrc1, Chsy1, Pecr, Ubxn2a, Sc5d, Rnf20, Tmem248, Rnf216, Plxnb2, Ptbp2, Etv3, Btbd10, Cpne8, Scamp2, Akap5, Gjd2, Syt11, C1orf198, Katnbl1, Sync, Asic1, Raf1, C1orf233,
Rfx1, Mecom, Tram2, C3orf70, Phf19, Dusp15, FUT10, Rassf8, Cadps, Parp16, Pde4a, Sp2, Hdac4, Foxk2, En2, Sash1, Rbms3, Vat1l, Csnk1g1, Ube2w, Frmd4b, Trim9, Ube2o, Pkn2, Mpzl1,
Arhgef3, Rasl10b, C11orf87, Tafa2, Edem1, Ptpn1, Desi2, Brwd3, Nampt, Ptpn9, Creb1, St8sia1, Ctdspl, Gpr85, Slc31a1, Cwc22, KIAA1239, Zfp654, Zxdb, Fbxl4, Pld5, Slc72a1, Zeb1, Mblac2, Arfip1,
B4galt6, Rictor, Spock1, Ric3, Sord, Fam219a, Kcnq5, Tmem109, Bahd1, Ppp2r5e, Qki, Git2, Lmbrd2, Kcnk3, Sema6c, Flot2, Cdon, Spry2, Dcaf12l1, Cdc42se2, Rlim, Rffl, Hrh1, Podxl, ZNF605,
Hipk1, Dhx40, Neurod1, Zcchc14, C12orf23, Kcnv1, Gli3, Ppm1f, Gpat3, Ldhd, Elovl1, Capn6, Nxt2, Ddx6, Abhd17c, Rufy2, Ubl3, Slc48a1, Lrrc75a, Rab27a, Nt5m, Kcnj3, Thsd7b, Myzap, Slc25a25,
Tbr1, Slc41a2, Nefm, Pabir2, Sox12, Snai2, RAD51L3-RFFL, Abca2, Hipk3, Phactr2, Tspan11, Usp48, Palld, Dhcr24, Mtdh, Thrb, Sirt7, Ammecr1, Gna13, Pxk, Nr3c1, Gas2, Chd1, Mtpn, Mtf1,
Smarcad1, Ralgps1, Prox1, Ranbp10, Eya2, Gk5, Zxda, Antxr2, Csgalnact2, Cnot7, Arhgef7, Zcchc24, Lman2l, Rap2c, Rnf128, Pitpnm3, Ascc2, Lpcat3, Lmbr1, Dlgap2, Slc2a13, Adamts3, Slc16a13, Epn2, Frmd8,
Pcyox1, Tex261, Sh3bp5l, Tom1, Jph1, Lpcat2, Tmem178, B4galt1, Usp2, Ahr, Rbm33, Chic1, Camk4, Cdyl2, Peg3, Kcnk2, Trps1, Lrrc57, Pla2g12a, Ago1, Zkscan3, Gucd1, Erc2, Mllt3, E2f6,
Paqr8, Egr1, Zbed4, Ebf3, Slc9a6, Lonrf1, Kctd12, Cdr2l, Trabd, Slc35f5, Akap6, Lclat1, Ccdc50, Usp14, Ak4, Zfyve21, Cntn1, C17orf103, Gga1, Ythdf1, Thap2, Gcn1, Serp1, Pdcd10, Pbx3,
Vangl2, Pgrmc2, Them6, Pura, Alcam, Angel1, P4ha2, Spopl, C2orf88, Mpc1, Apbb2, Kif5a, Lmnb1, Ccdc117, AC129492.6, Erf, Pde3b, Emd, Hhex, Osbpl5, Sertad4, Zdhhc3, Mtx3, Etv1, Capn2,
Bend3, Fnbp1l, TMEM256-PLSCR3, Pter, Eif3j1, Slc39a9, Ak3, Atpaf1, Egr2, Agfg1, Rbm20, KIAA1522, Macf1, Osbp2, Med26, Rnf11, Mapk7, Ets1, Nfia, Ttl, Kdm1b, Zbtb39, Klf13, Gpc4, Rcor1,
Rala, Itga6, Xrcc6, Dusp6, Rab9b, Nr5a2, Pnpla2, ZNF292, Pid1, Zfp36l2, KIAA1244, Kank1, Ppp4r1, Ap3m1, Usp37, Spry3, Cacnb2, Lhx9, Nptn, Nr3c2, Slc35b2, Aff3, Larp1, Arpp19, Cstf3,
Tll1, Slc66a3, Nrp2, Sri, Wipf3, Paxbp1, Tbc1d14, Rasd2, Macrod2, Osbpl6, Tiprl, Akirin1, Mapk10, Diaph2, Frmd4a, Vangl1, Ryr3, Fsd1, Nol4, Anxa7, C3orf38, Mtmr2, Map3k2, Nfasc, Dchs1,
Ptbp3, Sec13, B4galnt3, Zbtb5, Cul5, Fam89a, Xpo4, Sirt1, Tacc2, Slc16a14, Rock2, Rbm24, Pcsk6, Ark2c, Cd276, Zbtb16, Mycbp, Tmem229a, Synj2bp, Polr3g, Amotl1, C2orf68, Tmem87b, F11r, Nemp1,
Pnn, Ugcg, Prpf40a, Ptgfrn, Lipe, Reep1, Anxa5, Glt8d1, Ugt8a, Lypd6, Slc35a1, Alg2, Efnb2, Man2a1, Arhgef4, Papolg, Myo1c, Klf6, Slc27a1, C1ql3, Mtf2, Itga7, Adgra2, Tfe3, Lhx2,
Fbxo30, Nkain2, Fa2h, Klhdc10, Sp1, Tmem184b, Lmf2, Baz2b, Cnot2, Lpin1, Sart3, Wasf1, Phf6, Hepacam, Ebf1, Elovl2, Txlna, Snx30, Shroom3, Myorg, Ide, Tia1, Kdelr2, Fbxl7, Xylt1,
Map2k4, Vdac3, Ston2, Samd12, Akt1s1, Mtmr6, ZNF362, Vamp3, Iqgap1, ZNF449, Btaf1, Aida, Pdk2, Map4k5, Rad17, Scn7a, Bmpr1a, Tmem168, Mmp16, Ppara, Miga1, Rap2a, C10orf12, Ipcef1, Abhd2,
Rrp36, Nploc4, Stag2, Nbeal2, Ulk2, Tubg1, Chst1, Gabpb2, Atp7a, Rap1b, Ahcyl1, Nab1, Epb41l3, Abhd3, Tbc1d1, Zdhhc7, Rybp, Cacna2d1, Hbp1, Acss1, Yipf6, Lipa, Tent4b, Etf1

Score weaker than -0.2, or not scored (466):
Ipo11, Rreb1, Ppfibp2, Mn1, Glce, Pcdh1, Snrpb2, Arih1, Ctdsp2, Bsn, Rap2b, Ryr2, Socs3, Rtn3, Kcnj2, Greb1l, Trim2, Wapl, Zfp219, Suv39h2, Crebrf, Tpst2, Chst14, Pals2, Myo9b,
Slc43a2, Marchf6, Hif1an, Wipf2, Hspa4, Plagl2, Adam23, Cfl2, Bloc1s6, Klc2, KIAA0408, Stac, Rab43, Tmem178b, Samd4b, Nipa1, Hdlbp, Gprin3, Enox1, Nek9, Cdk18, Kdm5a, Slc40a1, Cxadr, Brd4,
Ermp1, Nufip2, Negr1, Flnb, Bcl2l11, Rsbn1l, Cask, Znrf3, Plekhh1, Map7, Zfp148, Nedd4l, Ust, Jazf1, Ankfy1, Pag1, Myrip, Inf2, Ogfrl1, Rere, Ptprd, Klhl21, Diaph1, Zbtb7a, Sema6a,
Arfgef2, Atf7ip, Sestd1, Mef2a, Cebpg, C20orf194, Mtmr12, Qser1, Pja2, Jade1, Cpox, Jakmip3, Prlr, Mettl8, Ccar1, Rfx3, Myh9, Adipor2, Slit3, Cntn3, Rhbdl3, Hoxa13, Dync1li1, Dctn4, Smarcc1,
Ahnak, Grin2a, Cyld, Usp24, Zbtb7c, Plekhf2, Xkr7, Nckipsd, Mynn, Gpr37, Slain2, Lrrc1, Hlf, ISY1-RAB43, Ago3, Galnt1, Tmtc1, Sorcs1, Slc1a4, Zbtb38, Stk35, Larp4b, Hmga1, Sar1b, Lin28b,
Pde2a, Slc4a7, Rapgef1, Fem1b, Eya1, Kank4, Ssh1, Kcnh1, G3bp1, P4ha1, Dpy19l3, Sdk1, Pmepa1, Sbk1, Serpinb9, Entpd5, Cep152, Zmat3, Rragd, Gabre, Srsf7, Rab14, Ccdc6, Sgsm2, Ddi2,
Donson, Prr14l, Ralgps2, Myo5a, Klf16, Tet1, Plekhm3, Aldh6a1, Klhl24, Atrx, Otud3, Ppp1r9a, Lrp10, Slc2a12, Eya3, Agps, Onecut3, Mocs1, Ccnt2, Igdcc4, Sec63, Ncor2, Zbtb41, Phtf2, Snx9,
Rasgef1a, Igf2r, Sptlc2, Ccnd2, Tmem181a, Tcf3, Tfdp2, Rab11a, Cdc27, Spred2, Gigyf1, Rnf217, Tpp2, Ampd3, Mmp15, Rapgef2, Col4a1, Fsd1l, C21orf91, Strn, Chodl, Phldb1, Dip2b, Ccdc88a, Esyt2,
Anxa11, Akt3, Dcun1d5, Ppm1a, Fkbp15, Cdk13, Atp11a, Parp8, Eea1, Adat1, Prkag2, Traf3, Col12a1, Gnaq, Lims1, Clock, Pawr, Glul, KIAA1958, Piezo2, Chmp2b, Drd2, Bace1, Zdhhc17, Cstf2,
Sdc2, Htr2a, Lancl3, Srgap3, Phb2, Pgm2, Ece1, Ppp6r2, Fgfr2, B3galt1, Fbxo28, Myrf, Mtcl3, Extl3, Dixdc1, Trim71, Zfp652, Sap30l, Rsrc2, Unc119b, Plekha6, Mecp2, Clic6, Tmcc3, Tor1aip2,
Zfp326, Wsb2, Scd1, Stimate, Purb, Ank1, Cers2, Tmed1, Gpm6b, Phc2, Fzd5, Cbx5, Ddx5, Rxra, Cgrrf1, Scn4b, Zbtb7b, Qrich1, Gdap2, Cacnb4, Nacc2, Pde7b, Rab2a, Ednrb, Plag1,
Six4, C11orf84, Psen1, Slc6a5, Yeats2, Aff4, Slc8a1, Lamc1, Sos1, Farp1, Rab4a, Tigd5, Vps13a, Hoxd11, Ppargc1b, Strn3, Nrp1, Zbtb20, Bmpr1b, Asxl2, Ubox5, Brwd1, Shh, Fam135b, Fam107b,
Zfpm2, Dennd4c, Ccdc177, KIAA0368, Aak1, Dpysl5, Sugt1, Uggt1, Nr1d2, Gatad2a, Efna5, Hipk2, Ube2b, Arf6, Nav3, Bmp3, Rnf144b, Irf2bp2, Cadm2, Lrig1, Nfic, Asb1, Nacc1, Cpt1a, Phf12,
Pgap1, C17orf104, Golt1b, Epha7, Etnk1, Cdc6, Map3k3, Zkscan8, Prkg1, KIAA0226, Nfix, Metap2, Nav1, Neurl1b, Slmap, Rasal2, Ogfod3, Fam177a, Specc1l, Tob2, Myh10, Tspoap1, Abr, Cbln2, Cadm1,
Vmp1, Itgb8, Eml5, Pde7a, Cdk4, Sema6d, Ing1, Dnajc10, Tjp1, Helz, Fam199x, Sh2b3, Dpy19l4, Psmb5, Dyrk2, Jam2, Kcnj12, Hic1, Tanc2, Sec62, Sema4f, Sgcd, Dmd, Bach2, Pdxk,
Aspa, Acvr2a, Slitrk6, Lemd3, Zfp706, Gga2, Ncoa2, Wdfy1, Zfp287, Wipf1, Vdr, Slc4a8, Lzic, Entpd7, Bpnt2, Pogk, Gpr22, Ttc3, Lrfn1, Edc3, Zbtb18, Stk4, C12orf66, Mmd2, Ubr3,
Rab10, Dtna, Pank3, Bicd1, Snx6, Cobll1, Dync1li2, Gabrb1, Fam219b, Ube2v2, Kras, Mdga1, Ankrd52, Pam, Nav2, Shisal1, Mga, Plxna3, Timm9, Dpy19l1, Iffo2, Mark1, Thumpd3, Itga11, Pdpk1,
Atp6v0a2, Bcl2l13, Cript, Icmt, Tcf20, Enpp4, Cacna2d2, Limch1, Klhl28, Csnk1g2, Actb, Stat3, Vgll4, Nhsl2, Osbpl11, Med12l, Tial1, Grid1, Dicer1, Dnajb12, Fbrsl1, Itga8, Tox, Hdac5, Mief1,
Vps37b, Nup58, Slc15a4, Pde4d, Gria2, C11orf57, Rhou, Vat1, Prkd1, Eml6, Cgn, Osbp, Setbp1, Elk3, Tub, Pias1
